Pathway: One carbon pool by folate - Spirosoma sp. KCTC 42546
KEGG pathway spik00670
Organism: Spirosoma sp. KCTC 42546 (Prokaryotes > Bacteria > Bacteroidota > Spirosoma)
Projected from a reference pathway through KEGG orthologs, so not all of it need apply to this organism.
Only part of this genome's gene assignments is listed here.
Class: Metabolism > Metabolism of cofactors and vitamins

## Methionine degradation (module M00035, complete in this genome)
Step 1: L-Methionine => S-Adenosyl-L-methionine. Orthophosphate + Diphosphate + S-Adenosyl-L-methionine <=> ATP + L-Methionine + H2O (R00177, EC 2.5.1.6). Catalysed by S-adenosylmethionine synthetase: EXU85_07590.
Step 2: S-Adenosyl-L-methionine => S-Adenosyl-L-homocysteine. S-Adenosyl-L-methionine + DNA cytosine <=> S-Adenosyl-L-homocysteine + 5-Methylcytosine in DNA (R04858, EC 2.1.1.37). Catalysed by DNA (cytosine-5)-methyltransferase 1: dcm (EXU85_00510), EXU85_20520.
Step 3: S-Adenosyl-L-homocysteine => L-Homocysteine. S-Adenosyl-L-homocysteine + H2O <=> Adenosine + L-Homocysteine (R00192, EC 3.13.2.1). Catalysed by adenosylhomocysteinase: EXU85_27385.
Step 4: L-Serine + L-Homocysteine => L-Cystathionine. L-Serine + L-Homocysteine <=> L-Cystathionine + H2O (R01290, EC 4.2.1.22). Catalysed by cystathionine beta-synthase: EXU85_02205.

## C1-unit interconversion, prokaryotes (module M00140, partly present)
Step 1: Tetrahydrofolate <=> 5,10-Methylenetetrahydrofolate. 5,10-Methylenetetrahydrofolate + Glycine + H2O <=> Tetrahydrofolate + L-Serine (R00945, EC 2.1.2.1). Catalysed by glycine hydroxymethyltransferase: EXU85_32815.
Step 2: 5,10-Methylenetetrahydrofolate <=> 5,10-Methenyltetrahydrofolate. 5,10-Methylenetetrahydrofolate + NADP+ <=> 5,10-Methenyltetrahydrofolate + NADPH (R01220, EC 1.5.1.5). Catalysed by methylenetetrahydrofolate dehydrogenase (NADP+) / methenyltetrahydrofolate cyclohydrolase: EXU85_12495.
Step 3: 5,10-Methenyltetrahydrofolate <=> 10-Formyltetrahydrofolate. 5,10-Methenyltetrahydrofolate + H2O <=> 10-Formyltetrahydrofolate + H+ (R01655, EC 3.5.4.9). Catalysed by methylenetetrahydrofolate dehydrogenase (NADP+) / methenyltetrahydrofolate cyclohydrolase: EXU85_12495.
Step 4: 10-Formyltetrahydrofolate <=> Tetrahydrofolate. Reaction R00943.

## Further reactions
L-Cystathionine => L-Cysteine. L-Cystathionine + H2O <=> L-Cysteine + Ammonia + 2-Oxobutanoate (R01001, EC 4.4.1.1). Catalysed by cystathionine gamma-lyase: EXU85_00415.
5-Methyltetrahydrofolate <=> Tetrahydrofolate. 5-Methyltetrahydrofolate + L-Homocysteine <=> Tetrahydrofolate + L-Methionine (R00946, EC 2.1.1.13). Catalysed by 5-methyltetrahydrofolate--homocysteine methyltransferase: metH (EXU85_25790).
Tetrahydrofolate <=> 5,10-Methylenetetrahydrofolate. [Protein]-S8-aminomethyldihydrolipoyllysine + Tetrahydrofolate <=> Dihydrolipoylprotein + 5,10-Methylenetetrahydrofolate + Ammonia (R04125, EC 2.1.2.10). Catalysed by glycine cleavage system T protein (aminomethyltransferase): gcvT (EXU85_05555).
5,10-Methylenetetrahydrofolate <=> Dihydrofolate. dUMP + 5,10-Methylenetetrahydrofolate <=> Dihydrofolate + dTMP (R02101, EC 2.1.1.45). Catalysed by thymidylate synthase: EXU85_18955.
Dihydrofolate <=> Tetrahydrofolate. Tetrahydrofolate + NAD+ <=> Dihydrofolate + NADH + H+ (R00936, EC 1.5.1.3). Catalysed by dihydrofolate reductase: EXU85_21060.
Dihydrofolate <=> Tetrahydrofolate. Tetrahydrofolate + NADP+ <=> Dihydrofolate + NADPH + H+ (R00939, EC 1.5.1.3). Catalysed by dihydrofolate reductase: EXU85_21060.
5,10-Methylenetetrahydrofolate => 5-Methyltetrahydrofolate. 5-Methyltetrahydrofolate + NAD+ <=> 5,10-Methylenetetrahydrofolate + NADH + H+ (R07168, EC 1.5.1.54). Catalysed by methylenetetrahydrofolate reductase (NADH): metF (EXU85_17630).
5,10-Methenyltetrahydrofolate => Folinic acid. Folinic acid <=> 5,10-Methenyltetrahydrofolate + H2O (R02300, EC 2.1.2.10). Catalysed by glycine cleavage system T protein (aminomethyltransferase): gcvT.
Folinic acid => 5,10-Methenyltetrahydrofolate. ATP + Folinic acid + H+ <=> ADP + Orthophosphate + 5,10-Methenyltetrahydrofolate (R02301, EC 6.3.3.2). Catalysed by 5-formyltetrahydrofolate cyclo-ligase: EXU85_01130.
5,10-Methenyltetrahydrofolate => Tetrahydrofolate. 5'-Phosphoribosylglycinamide + 5,10-Methenyltetrahydrofolate + H2O <=> 5'-Phosphoribosyl-N-formylglycinamide + Tetrahydrofolate (R04326, EC 2.1.2.2). Catalysed by phosphoribosylglycinamide formyltransferase 1: purN (EXU85_32250).
10-Formyltetrahydrofolate => Tetrahydrofolate. 10-Formyltetrahydrofolate + H2O <=> Formate + Tetrahydrofolate (R00944, EC 3.5.1.10). Catalysed by formyltetrahydrofolate deformylase: purU (EXU85_01440).
10-Formyltetrahydrofolate <=> Tetrahydrofolate. 10-Formyltetrahydrofolate + 5'-Phosphoribosylglycinamide <=> Tetrahydrofolate + 5'-Phosphoribosyl-N-formylglycinamide (R04325, EC 2.1.2.2). Catalysed by phosphoribosylglycinamide formyltransferase 1: purN.
10-Formyltetrahydrofolate <=> Tetrahydrofolate. 10-Formyltetrahydrofolate + 1-(5'-Phosphoribosyl)-5-amino-4-imidazolecarboxamide <=> Tetrahydrofolate + 1-(5'-Phosphoribosyl)-5-formamido-4-imidazolecarboxamide (R04560, EC 2.1.2.3). Catalysed by phosphoribosylaminoimidazolecarboxamide formyltransferase / IMP cyclohydrolase: purH (EXU85_00285).
Folate => Tetrahydrofolate. Tetrahydrofolate + 2 NAD+ <=> Folate + 2 NADH + 2 H+ (R00937, EC 1.5.1.3). Catalysed by dihydrofolate reductase: EXU85_21060.
Folate => Tetrahydrofolate. Tetrahydrofolate + 2 NADP+ <=> Folate + 2 NADPH + 2 H+ (R00940, EC 1.5.1.3). Catalysed by dihydrofolate reductase: EXU85_21060.
Folate <=> Dihydrofolate. Dihydrofolate + NAD+ <=> Folate + NADH + H+ (R02235, EC 1.5.1.3). Catalysed by dihydrofolate reductase: EXU85_21060.
Folate <=> Dihydrofolate. Dihydrofolate + NADP+ <=> Folate + NADPH + H+ (R02236, EC 1.5.1.3). Catalysed by dihydrofolate reductase: EXU85_21060.

## Other genes on the map
gcvP (EXU85_00925): aminomethyl-transferring glycine dehydrogenase [K00281; EC 1.4.4.2]
lpdA (EXU85_01645): dihydrolipoyl dehydrogenase [K00382; EC 1.8.1.4]
lpdA (EXU85_31920): dihydrolipoyl dehydrogenase [K00382; EC 1.8.1.4]
gcvH (EXU85_30670): glycine cleavage system H protein [K02437]

## Modules complete in this genome
Tetrahydrofolate biosynthesis, GTP => THF (M00126)
Methionine degradation (M00035)
Cysteine biosynthesis, homocysteine + serine => cysteine (M00338)
Glycine cleavage system (M00621)
